TCA cycle in Natranaerobius thermophilus JWNM-WN-LF

Genome GCF_000020005.1 (Clostridia); 5 of 16 orthologous groups present.

- SucD, Succinyl-CoA synthetase, alpha subunit (COG0074; EC 6.2.1.5): NTHER_RS12150 (WP_012448809.1, 290 aa)
- SucC, Succinyl-CoA synthetase, beta subunit (COG0045; EC 6.2.1.5): NTHER_RS12155 (WP_012448810.1, 375 aa)
- SdhA, Succinate dehydrogenase, flavoprotein subunit (COG1053; EC 1.3.5.1): NTHER_RS12490 (WP_012448875.1, 599 aa)
- TtdA, Fumarate hydratase class I, N-terminal domain (COG1951; EC 4.2.1.2): NTHER_RS12165 (WP_012448812.1, 280 aa)
- FumA, Fumarate hydratase class I, C-terminal domain (COG1838; EC 4.2.1.2): NTHER_RS12160 (WP_012448811.1, 186 aa)
Not found in this genome: GltA (COG0372), AcnA (COG1048), AcnB (COG1049), Icd (COG0538), IcdM (COG2838), LeuB (COG0473), SucA (COG0567), SdhB/FrdB (COG0479), FumC (COG0114), Mdh (COG0039), AllD (COG2055)
